RNA polymerase - Piliocolobus tephrosceles (Ugandan red Colobus)
KEGG pathway pteh03020
Organism: Piliocolobus tephrosceles (Ugandan red Colobus) (Eukaryotes > Animals > Mammals > Primates)
Projected from a reference pathway through KEGG orthologs, so not all of it need apply to this organism.
Class: Genetic Information Processing > Transcription

[Genes]
* POLR1A (111551116): DNA-directed RNA polymerase I subunit RPA1 [K02999; EC 2.7.7.6]
* POLR1H (111527846): DNA-directed RNA polymerase I subunit RPA12 [K03000]
* POLR1B (111528227): DNA-directed RNA polymerase I subunit RPA2 isoform X1 [K03002; EC 2.7.7.6]
* POLR1F (111545040): DNA-directed RNA polymerase I subunit RPA43 [K03004]
* POLR1E (111536736): DNA-directed RNA polymerase I subunit RPA49 [K03005]
* POLR2A (111527046): DNA-directed RNA polymerase II subunit RPB1 [K03006; EC 2.7.7.6]
* POLR2J (111547077): DNA-directed RNA polymerase II subunit RPB11 [K03008]
* POLR2B (111526475): DNA-directed RNA polymerase II subunit RPB2 [K03010; EC 2.7.7.6]
* POLR2C (111541287): DNA-directed RNA polymerase II subunit RPB3 [K03011]
* POLR2D (111551582): DNA-directed RNA polymerase II subunit RPB4 [K03012]
* POLR2E (111526801): DNA-directed RNA polymerases I, II, and III subunit RPABC1 [K03013]
* POLR2F (111549027): DNA-directed RNA polymerases I, II, and III subunit RPABC2 [K03014]
* POLR2G (111522299): DNA-directed RNA polymerase II subunit RPB7 [K03015]
* POLR2H (111523155): DNA-directed RNA polymerases I, II, and III subunit RPABC3 [K03016]
* POLR2I (111530974): DNA-directed RNA polymerase II subunit RPB9 [K03017]
* POLR3A (111537807): DNA-directed RNA polymerase III subunit RPC1 [K03018; EC 2.7.7.6]
* POLR3K (111524080): DNA-directed RNA polymerase III subunit RPC11 [K03019]
* 111540449: DNA-directed RNA polymerases I and III subunit RPAC2 [K03020]
* POLR3B (111527693): DNA-directed RNA polymerase III subunit RPC2 isoform X1 [K03021; EC 2.7.7.6]
* POLR3H (111548953): DNA-directed RNA polymerase III subunit RPC8 [K03022]
* POLR3C (111531397): DNA-directed RNA polymerase III subunit RPC3 [K03023]
* POLR3GL (111531393): DNA-directed RNA polymerase III subunit RPC7 [K03024]
* POLR3G (111544476): DNA-directed RNA polymerase III subunit RPC7 [K03024]
* POLR3F (111546405): DNA-directed RNA polymerase III subunit RPC6 [K03025]
* POLR3D (111545681): DNA-directed RNA polymerase III subunit RPC4 [K03026]
* POLR1C (111543081): DNA-directed RNA polymerases I and III subunit RPAC1 [K03027]
* POLR3E (111551203): DNA-directed RNA polymerase III subunit RPC5 [K14721]
* POLR2M (111553670): DNA-directed RNA polymerase II subunit GRINL1A [K21987]
* POLR1G (111519973): DNA-directed RNA polymerase I subunit RPA34 [K25436]
